Organism: Thalassospira lohafexi. Proteins placed by automatic annotation (unreviewed entries).

Sub-pathway: L-threonine from L-aspartate
Step 1 of 5: aspartate kinase (EC 2.7.2.4). Genes: COO92_03495 (A0A2N3LC83)
  L-aspartate + ATP = 4-phospho-L-aspartate + ADP [RHEA:23776]
Step 2 of 5: aspartate-semialdehyde dehydrogenase (EC 1.2.1.11). Genes: asd (COO92_14195, A0A2N3L517), asd (COO92_07035, A0A2N3L729)
  L-aspartate 4-semialdehyde + phosphate + NADP(+) = 4-phospho-L-aspartate + NADPH + H(+) [RHEA:24284]
Step 4 of 5: homoserine kinase (EC 2.7.1.39). Genes: thrB (COO92_00565, A0A2N3LAR3)
  L-homoserine + ATP = O-phospho-L-homoserine + ADP + H(+) [RHEA:13985]

Not placed at a step:
Other members. Genes: COO92_19375 (A0A2N3L1W8)

Pathway: L-threonine biosynthesis (amino-acid biosynthesis) in Thalassospira lohafexi.
